# Bacterial chemotaxis - Martelella endophytica
KEGG pathway mey02030
Organism: Martelella endophytica (Prokaryotes > Bacteria > Alphaproteobacteria > Martelella)
The steps and any description are KEGG's general ones. This genome's genes are matched to them by orthology.
Class: Cellular Processes > Cell motility

Interactions and regulation (reference wiring, genes placed by orthology)
- D-Ribose activates TM49_08235 [rbsB].
- Dipeptide activates TM49_05770 [dppA]/TM49_15850 [dppA].

Genes
- TM49_08235: ABC transporter substrate-binding protein [K10439]
- TM49_05770: peptide ABC transporter substrate-binding protein [K12368]
- TM49_15850: peptide ABC transporter substrate-binding protein [K12368]
- TM49_18935: chemotaxis protein CheR [K13924; EC 2.1.1.80, 3.1.1.61]
